Gluconeogenesis in Novacetimonas hansenii C110

Genome GCF_014843995.1 (Alphaproteobacteria); 2 of 6 orthologous groups present.

- PpsA, Phosphoenolpyruvate synthase/pyruvate phosphate dikinase (COG0574; EC 2.7.9.1;EC 2.7.9.2): IFJ82_RS10240 (WP_048859212.1, 890 aa)
  pyruvate + phosphate + ATP = phosphoenolpyruvate + AMP + diphosphate + H(+); pyruvate + ATP + H2O = phosphoenolpyruvate + AMP + phosphate + 2 H(+)
- SuhB, Archaeal fructose-1,6-bisphosphatase (COG0483; EC 3.1.3.11): IFJ82_RS07960 (WP_192263650.1, 264 aa), IFJ82_RS11475 (WP_048859330.1, 262 aa), IFJ82_RS13000 (WP_003617960.1, 279 aa), IFJ82_RS15130 (WP_003617334.1, 276 aa)
  beta-D-fructose 1,6-bisphosphate + H2O = beta-D-fructose 6-phosphate + phosphate
Not found in this genome: PckA (COG1866), PckG (COG1274), Fbp (COG0158), FbpC (COG3855)
